MapMan bin: Phytohormone action > brassinosteroid > biosynthesis > steroid 5-alpha-reductase (DET2)
Species: Brassica napus
Database: MapMan bin assignment (PLAZA 5.0)
Identifier: 11.3.1.3
Parent bin: Phytohormone action > brassinosteroid > biosynthesis

Genes assigned to this bin (2):
- A04p29160
- C04p66370
